EMBL GEMs Friedmanniella luteola DSM 21741: Xylan Metabolism
Organism: Friedmanniella luteola DSM 21741
4 reactions and 2 genes.
The model file names no subsystems; reactions are grouped by the subsystem or pathway that their identifiers have in BiGG, VMH, KEGG or MetaCyc, so a group may be only a fragment of its pathway.

- H2O + Xylan (4 backbone units, 1 glcur side chain) <-> D-Glucuronate + Xylotetraose in the cytosol. Alpha-glucuronidase, de-branching xylan, no gene assigned.
- 3 H2O + Xylotetraose <-> 4 D-Xylose in the cytosol. Exo-xylosidase, encoded by WP_091408853.1 or WP_091417913.1.
- 2 H2O + Xylotriose <-> 3 D-Xylose in the cytosol. Exo-xylosidase, encoded by WP_091408853.1 or WP_091417913.1.
- H2O + Xylobiose <-> 2 D-Xylose in the cytosol. Exo-xylosidase, encoded by WP_091408853.1 or WP_091417913.1.